Siroheme biosynthesis in Lentzea albida

Class: Porphyrin-containing compound metabolism. Proteins placed by automatic annotation (unreviewed entries).

Sub-pathway: sirohydrochlorin from precorrin-2
Step 1 of 1: precorrin-2 dehydrogenase (EC 1.3.1.76). Genes: SAMN04488000_106290 (A0A1H9LUR5)
  precorrin-2 + NAD(+) = sirohydrochlorin + NADH + 2 H(+) [RHEA:15613]
